Organism: Homo sapiens

Components:
CAPN15 (Calpain-15, UniProt O75808)
NBEAL1 (Neurobeachin-like protein 1, UniProt Q6ZS30)
PRICKLE1 (Prickle-like protein 1, UniProt Q96MT3)
CDCA7 (Cell division cycle-associated protein 7, UniProt Q9BWT1)
ANKIB1 (Ankyrin repeat and IBR domain-containing protein 1, UniProt Q9P2G1)
KCNE3 (Potassium voltage-gated channel subfamily E member 3, UniProt Q9Y6H6)

hu.MAP: huMAP3_06574.1
Evidence: machine learning method evidence used in automatic assertion (ECO:0008004)

Complex: Predicted complex ANKIB1-CAPN15-CDCA7-KCNE3 and others
Complex Portal accession: CPX-22297